Valine, leucine, and isoleucine metabolism in Sphingopyxis alaskensis RB2256
Subsystem of EMBL GEMs Sphingopyxis alaskensis RB2256, a genome-scale metabolic model of Sphingopyxis alaskensis RB2256. It holds 20 reactions and 15 genes.
The model file names no subsystems; reactions are grouped by the subsystem or pathway that their identifiers have in BiGG, VMH, KEGG or MetaCyc, so a group may be only a fragment of its pathway.

1. 3-hydroxyisobutyryl-CoA hydrolase (3HBCOAHL), EC 3.1.2.4
   H2O + (S)-3-Hydroxyisobutyryl-CoA => CoA + H+ + 3-Hydroxy-2-methylpropanoate  (cytosol)
   Genes: WP_041383085.1

2. 3-hydroxyisobutyrate dehydrogenase (HIBDkt), EC 1.1.1.35
   NAD+ + 3-Hydroxy-2-methylpropanoate => H+ + NADH + (S)-Methylmalonate semialdehyde  (cytosol)
   Genes: WP_011543323.1

3. Acetolactate synthase (ACLS), EC 2.2.1.6
   H+ + 2 Pyruvate => (S)-2-Acetolactate + CO2  (cytosol)
   Genes: WP_011541763.1 and WP_011541764.1

4. Ketol-acid reductoisomerase (2,3-dihydroxy-3-methylbutanoate) (KARA1), EC 1.1.1.86
   (R)-2,3-Dihydroxy-3-methylbutanoate + NADP+ <=> (S)-2-Acetolactate + H+ + NADPH  (cytosol)
   Genes: WP_011541765.1

5. Acyl CoA dehydrogenase  isobutyryl CoA (ACOADH2), EC 1.3.99.2
   O2 + 2 Isobutyryl-CoA => 2 H2O + 2 2-Methylprop-2-enoyl-CoA  (cytosol)
   Genes: WP_011543278.1

6. Dihydroxy-acid dehydratase (2,3-dihydroxy-3-methylbutanoate) (DHAD1), EC 4.2.1.9
   (R)-2,3-Dihydroxy-3-methylbutanoate => 3-Methyl-2-oxobutanoate + H2O  (cytosol)
   Genes: WP_011541490.1

7. 2-isopropylmalate synthase (IPPS), EC 2.3.3.13
   3-Methyl-2-oxobutanoate + Acetyl-CoA + H2O => 3-Carboxy-3-hydroxy-4-methylpentanoate + CoA + H+  (cytosol)
   Genes: WP_011541279.1

8. 2-isopropylmalate hydratase (IPPMIb), EC 4.2.1.33
   2-Isopropylmaleate + H2O <=> 3-Carboxy-3-hydroxy-4-methylpentanoate  (cytosol)
   Genes: WP_011542414.1 or (WP_011542414.1 and WP_011542416.1)

9. Valine dehydrogenase (VALDHr), EC 1.4.1.23, 1.4.1.9
   H2O + NAD+ + L-Valine <=> 3-Methyl-2-oxobutanoate + H+ + NADH + Ammonium  (cytosol)
   Genes: WP_011541814.1

10. Valine transaminase (VALTA), EC 2.6.1.6
   2-Oxoglutarate + L-Valine <=> 3-Methyl-2-oxobutanoate + L-Glutamate  (cytosol)
   Genes: WP_011540388.1

11. Isoleucine transaminase (ILETA), EC 2.6.1.42
   2-Oxoglutarate + L-Isoleucine <=> (S)-3-Methyl-2-oxopentanoate + L-Glutamate  (cytosol)
   Genes: WP_011540388.1

12. Leucine transaminase (LEUTA), EC 2.6.1.67
   2-Oxoglutarate + L-Leucine <=> 4-Methyl-2-oxopentanoate + L-Glutamate  (cytosol)
   Genes: WP_011540388.1

13. L leucine dehydrogenase (LLEUDr), EC 1.4.1.9
   H2O + L-Leucine + NAD+ <=> 4-Methyl-2-oxopentanoate + H+ + NADH + Ammonium  (cytosol)
   Genes: WP_011541814.1

14. 3-isopropylmalate dehydrogenase (IPMD), EC 1.1.1.85
   3-Carboxy-2-hydroxy-4-methylpentanoate + NAD+ => 3-Carboxy-4-methyl-2-oxopentanoate + H+ + NADH  (cytosol)
   Genes: WP_011541387.1

15. 2-Oxo-4-methyl-3-carboxypentanoate decarboxylation (OMCDC), EC 1.1.1.85
   3-Carboxy-4-methyl-2-oxopentanoate + H+ => 4-Methyl-2-oxopentanoate + CO2  (cytosol)
   Genes: none (spontaneous)

16. 3-isopropylmalate dehydratase (IPPMIa), EC 4.2.1.33
   3-Carboxy-2-hydroxy-4-methylpentanoate <=> 2-Isopropylmaleate + H2O  (cytosol)
   Genes: WP_011542414.1 or (WP_011542414.1 and WP_011542416.1)

17. L-threonine deaminase (THRD_L), EC 4.3.1.19
   L-Threonine => 2-Oxobutanoate + Ammonium  (cytosol)
   Genes: WP_011541503.1 or WP_011542132.1

18. 2-aceto-2-hydroxybutanoate synthase (ACHBS), EC 2.2.1.6
   2-Oxobutanoate + H+ + Pyruvate => (S)-2-Aceto-2-hydroxybutanoate + CO2  (cytosol)
   Genes: WP_011541763.1 and WP_011541764.1

19. Ketol-acid reductoisomerase (2-Acetolactate) (KARA2), EC 1.1.1.86
   (S)-2-Aceto-2-hydroxybutanoate + H+ + NADPH <=> (R)-2,3-Dihydroxy-3-methylpentanoate + NADP+  (cytosol)
   Genes: WP_011541765.1

20. Dihydroxy-acid dehydratase (2,3-dihydroxy-3-methylpentanoate) (DHAD2), EC 4.2.1.9
   (R)-2,3-Dihydroxy-3-methylpentanoate => (S)-3-Methyl-2-oxopentanoate + H2O  (cytosol)
   Genes: WP_011541490.1

Genes: WP_041383085.1, WP_011541763.1, WP_011541764.1, WP_011543278.1, WP_011541490.1, WP_011543323.1, WP_011540388.1, WP_011541387.1, WP_011542414.1, WP_011542416.1, WP_011541279.1, WP_011541765.1, WP_011541814.1, WP_011541503.1, WP_011542132.1